# Lipopolysaccharide biosynthesis - Polaribacter pectinis
KEGG pathway ppec00540
Organism: Polaribacter pectinis (Prokaryotes > Bacteria > Bacteroidota > Polaribacter)
Derived from the reference map by orthology, which does not show that the pathway is active here.
Only part of this genome's gene assignments is listed here.
Class: Metabolism > Glycan biosynthesis and metabolism

[KDO2-lipid A biosynthesis, Raetz pathway, LpxL-LpxM type (module M00060, partly present)]
1. UDP-N-acetyl-alpha-D-glucosamine => UDP-3-O-(3-hydroxytetradecanoyl)-N-acetylglucosamine. (3R)-3-Hydroxytetradecanoyl-[acyl-carrier protein] + UDP-N-acetyl-alpha-D-glucosamine <=> Acyl-carrier protein + UDP-3-O-(3-hydroxytetradecanoyl)-N-acetylglucosamine (R04567, EC 2.3.1.129). Catalysed by UDP-N-acetylglucosamine acyltransferase: lpxA (H9W90_07165).
2. UDP-3-O-(3-hydroxytetradecanoyl)-N-acetylglucosamine => UDP-3-O-(3-hydroxytetradecanoyl)-D-glucosamine. UDP-3-O-(3-hydroxytetradecanoyl)-N-acetylglucosamine + H2O <=> UDP-3-O-(3-hydroxytetradecanoyl)-D-glucosamine + Acetate (R04587, EC 3.5.1.108). Catalysed by UDP-3-O-[3-hydroxymyristoyl] N-acetylglucosamine deacetylase / 3-hydroxyacyl-[acyl-carrier-protein] dehydratase: H9W90_07170.
3. UDP-3-O-(3-hydroxytetradecanoyl)-D-glucosamine => UDP-2,3-bis(3-hydroxytetradecanoyl)glucosamine. UDP-3-O-(3-hydroxytetradecanoyl)-D-glucosamine + (3R)-3-Hydroxytetradecanoyl-[acyl-carrier protein] <=> UDP-2,3-bis(3-hydroxytetradecanoyl)glucosamine + Acyl-carrier protein (R04550, EC 2.3.1.191). Catalysed by UDP-3-O-[3-hydroxymyristoyl] glucosamine N-acyltransferase: H9W90_07150, lpxD (H9W90_07175).
4. UDP-2,3-bis(3-hydroxytetradecanoyl)glucosamine => Lipid X. UDP-2,3-bis(3-hydroxytetradecanoyl)glucosamine + H2O <=> UMP + Lipid X (R04549, EC 3.6.1.54). Catalysed by UDP-2,3-diacylglucosamine hydrolase: H9W90_12100.
5. UDP-2,3-bis(3-hydroxytetradecanoyl)glucosamine + Lipid X => Lipid A disaccharide. UDP-2,3-bis(3-hydroxytetradecanoyl)glucosamine + Lipid X <=> UDP + Lipid A disaccharide (R04606, EC 2.4.1.182). Catalysed by lipid-A-disaccharide synthase: lpxB (H9W90_00535).
6. Lipid A disaccharide => 2,3,2'3'-Tetrakis(3-hydroxytetradecanoyl)-D-glucosaminyl-1,6-beta-D-glucosamine 1,4'-bisphosphate. ATP + Lipid A disaccharide <=> ADP + 2,3,2'3'-Tetrakis(3-hydroxytetradecanoyl)-D-glucosaminyl-1,6-beta-D-glucosamine 1,4'-bisphosphate (R04657, EC 2.7.1.130). Catalysed by tetraacyldisaccharide 4'-kinase: lpxK (H9W90_07725).
7. 2,3,2'3'-Tetrakis(3-hydroxytetradecanoyl)-D-glucosaminyl-1,6-beta-D-glucosamine 1,4'-bisphosphate => 3-Deoxy-D-manno-octulosonyl-lipid IV(A). 2,3,2'3'-Tetrakis(3-hydroxytetradecanoyl)-D-glucosaminyl-1,6-beta-D-glucosamine 1,4'-bisphosphate + CMP-3-deoxy-D-manno-octulosonate <=> 3-Deoxy-D-manno-octulosonyl-lipid IV(A) + CMP (R04658, EC 2.4.99.12). Catalysed by 3-deoxy-D-manno-octulosonic-acid transferase: H9W90_14780.
8. 3-Deoxy-D-manno-octulosonyl-lipid IV(A) => KDO2-lipid IVA. 3-Deoxy-D-manno-octulosonyl-lipid IV(A) + CMP-3-deoxy-D-manno-octulosonate <=> KDO2-lipid IVA + CMP (R05074, EC 2.4.99.13). Catalysed by 3-deoxy-D-manno-octulosonic-acid transferase: H9W90_14780.
9. KDO2-lipid IVA => Lauroyl-KDO2-lipid IV(A). Dodecanoyl-[acyl-carrier protein] + KDO2-lipid IVA <=> Lauroyl-KDO2-lipid IV(A) + Acyl-carrier protein (R05146, EC 2.3.1.241). Catalysed by Kdo2-lipid IVA lauroyltransferase/acyltransferase: H9W90_06610.
10. Lauroyl-KDO2-lipid IV(A) => KDO2-lipid A. Reaction R05075.

[Further reactions]
- Octadecanoyl-[acyl-carrier protein] + H. pylori KDO2-lipid IVA <=> Stearoyl-KDO2-lipid IVA + Acyl-carrier protein (R12193, EC 2.3.1.-). Catalysed by Kdo2-lipid IVA lauroyltransferase/acyltransferase: H9W90_06610.
- 3-Deoxy-D-manno-octulosonyl-lipid IV(A) + CMP-3-deoxy-D-manno-octulosonate <=> Di[3-deoxy-D-manno-octulosonyl]-lipid IV(A) + CMP (R06285, EC 2.4.99.13). Catalysed by 3-deoxy-D-manno-octulosonic-acid transferase: H9W90_14780.

[Other genes on the map]
- H9W90_13470: O-antigen ligase family protein [K02847; EC 2.4.99.26]
